A KEGG organism pathway
Organism: Hemiscyllium ocellatum (epaulette shark) (Eukaryotes > Animals > other Vertebrates > Cartilaginous fishes)
Projected from a reference pathway through KEGG orthologs, so not all of it need apply to this organism.

## Reaction sequence 1 (genes listed for only part of it)
(1) 4-Hydroxybenzoate + all-trans-Polyprenyl diphosphate => 4-Hydroxy-3-polyprenylbenzoate. all-trans-Polyprenyl diphosphate + 4-Hydroxybenzoate <=> 4-Hydroxy-3-polyprenylbenzoate + Diphosphate (R05000, EC 2.5.1.39). Catalysed by 4-hydroxybenzoate polyprenyltransferase: 132819983.
(2) 4-Hydroxy-3-polyprenylbenzoate => 3,4-Dihydroxy-5-polyprenylbenzoate. 4-Hydroxy-3-polyprenylbenzoate + 2 Reduced [2Fe-2S] ferredoxin + Oxygen + 2 H+ <=> 3,4-Dihydroxy-5-polyprenylbenzoate + 2 Oxidized [2Fe-2S] ferredoxin + H2O (R08770, EC 1.14.15.45). Catalysed by 4-hydroxy-3-polyprenylbenzoate 5-hydroxylase / 2-methoxy-6-polyprenylphenol 4-hydroxylase: coq6 (132818407).
(3) 3,4-Dihydroxy-5-polyprenylbenzoate => 3-Methoxy-4-hydroxy-5-polyprenylbenzoate. 3,4-Dihydroxy-5-polyprenylbenzoate + S-Adenosyl-L-methionine <=> 3-Methoxy-4-hydroxy-5-polyprenylbenzoate + S-Adenosyl-L-homocysteine (R08771, EC 2.1.1.114). Catalysed by polyprenyldihydroxybenzoate methyltransferase / 3-demethylubiquinol 3-O-methyltransferase: coq3 (132805609).
(4) 3-Methoxy-4-hydroxy-5-polyprenylbenzoate => 2-Polyprenyl-6-methoxyphenol. 3-Methoxy-4-hydroxy-5-polyprenylbenzoate <=> 2-Polyprenyl-6-methoxyphenol + CO2 (R08772, EC 4.1.1.130). Catalysed by 4-hydroxy-3-methoxy-5-polyprenylbenzoate decarboxylase: coq4 (132825779).
(5) 2-Polyprenyl-6-methoxyphenol => 2-Methoxy-6-all-trans-polyprenyl-1,4-benzoquinol. 2-Polyprenyl-6-methoxyphenol + 2 Reduced [2Fe-2S] ferredoxin + Oxygen + 2 H+ <=> 2-Methoxy-6-all-trans-polyprenyl-1,4-benzoquinol + 2 Oxidized [2Fe-2S] ferredoxin + H2O (R13426, EC 1.14.15.46). Catalysed by 4-hydroxy-3-polyprenylbenzoate 5-hydroxylase / 2-methoxy-6-polyprenylphenol 4-hydroxylase: coq6.
(6) 2-Methoxy-6-all-trans-polyprenyl-1,4-benzoquinol => 5-Methoxy-2-methyl-3-(all-trans-polyprenyl)benzene-1,4-diol. S-Adenosyl-L-methionine + 2-Methoxy-6-all-trans-polyprenyl-1,4-benzoquinol <=> S-Adenosyl-L-homocysteine + 5-Methoxy-2-methyl-3-(all-trans-polyprenyl)benzene-1,4-diol (R09737, EC 2.1.1.201). Catalysed by 2-methoxy-6-polyprenyl-1,4-benzoquinol methylase: coq5 (132827383).
(7) 5-Methoxy-2-methyl-3-(all-trans-polyprenyl)benzene-1,4-diol <=> 2-Polyprenyl-3-methyl-6-methoxy-1,4-benzoquinone. Reaction R13456. No gene is listed for this step.
(8) 2-Polyprenyl-3-methyl-6-methoxy-1,4-benzoquinone => 2-Polyprenyl-3-methyl-5-hydroxy-6-methoxy-1,4-benzoquinone. 2-Polyprenyl-3-methyl-6-methoxy-1,4-benzoquinone + NADH + Oxygen <=> 2-Polyprenyl-3-methyl-5-hydroxy-6-methoxy-1,4-benzoquinone + NAD+ + H2O (R13408, EC 1.14.13.253). Catalysed by 3-demethoxyubiquinone 3-hydroxylase (NADH): coq7 (132825106).
(9) 2-Polyprenyl-3-methyl-5-hydroxy-6-methoxy-1,4-benzoquinone <=> Ubiquinone. 2-Polyprenyl-3-methyl-5-hydroxy-6-methoxy-1,4-benzoquinone + S-Adenosyl-L-methionine <=> Ubiquinone + S-Adenosyl-L-homocysteine (R08781, EC 2.1.1.64). Catalysed by polyprenyldihydroxybenzoate methyltransferase / 3-demethylubiquinol 3-O-methyltransferase: coq3.

## Further reactions
5-Methoxy-2-methyl-3-(all-trans-polyprenyl)benzene-1,4-diol => 3-Demethylubiquinol. 5-Methoxy-2-methyl-3-(all-trans-polyprenyl)benzene-1,4-diol + Reduced acceptor + Oxygen <=> 3-Demethylubiquinol + Acceptor + H2O (R12067, EC 1.14.99.60). Catalysed by 3-demethoxyubiquinol 3-hydroxylase: coq7.
Phylloquinol => Vitamin K1 epoxide. Gla protein + Vitamin K1 epoxide + H2O <=> Gla protein precursor + Phylloquinol + CO2 + Oxygen (R05144, EC 4.1.1.90). Catalysed by vitamin K-dependent gamma-carboxylase: ggcx (132836951).
Vitamin K1 epoxide => Phylloquinone. Phylloquinone + Oxidized dithiothreitol + H2O <=> Vitamin K1 epoxide + Dithiothreitol (R03511, EC 1.17.4.4). Catalysed by vitamin-K-epoxide reductase (warfarin-sensitive): 132808900, vkorc1l1 (132830528).
Links 2-Polyprenyl-3-methyl-6-methoxy-1,4-benzoquinone and 2-Polyprenyl-3-methyl-5-hydroxy-6-methoxy-1,4-benzoquinone. 2-Polyprenyl-3-methyl-6-methoxy-1,4-benzoquinone + Reduced acceptor + Oxygen <=> 2-Polyprenyl-3-methyl-5-hydroxy-6-methoxy-1,4-benzoquinone + Acceptor + H2O (R08775, EC 1.14.13.-). Catalysed by 3-demethoxyubiquinol 3-hydroxylase: coq7.
Menaquinol => 2,3-Epoxymenaquinone. 2,3-Epoxymenaquinone + Gla protein + H2O <=> Menaquinol + Gla protein precursor + CO2 + Oxygen (R09991, EC 4.1.1.90). Catalysed by vitamin K-dependent gamma-carboxylase: ggcx.
2,3-Epoxymenaquinone => Menaquinone. 2,3-Epoxymenaquinone + Dithiothreitol <=> Menaquinone + Oxidized dithiothreitol + H2O (R09992, EC 1.17.4.4). Catalysed by vitamin-K-epoxide reductase (warfarin-sensitive): 132808900, vkorc1l1.
L-Tyrosine => 3-(4-Hydroxyphenyl)pyruvate. L-Tyrosine + 2-Oxoglutarate <=> 3-(4-Hydroxyphenyl)pyruvate + L-Glutamate (R00734, EC 2.6.1.5). Catalysed by tyrosine aminotransferase: tat (132823839).
3-(4-Hydroxyphenyl)pyruvate => Homogentisate. 3-(4-Hydroxyphenyl)pyruvate + Oxygen <=> Homogentisate + CO2 (R02521, EC 1.13.11.27). Catalysed by 4-hydroxyphenylpyruvate dioxygenase: hpda (132830261).
2-Hexaprenyl-3-methyl-5-hydroxy-6-methoxy-1,4-benzoquinone => Ubiquinone. 2-Hexaprenyl-3-methyl-5-hydroxy-6-methoxy-1,4-benzoquinone + S-Adenosyl-L-methionine <=> Ubiquinone-6 + S-Adenosyl-L-homocysteine (R02175, EC 2.1.1.64). Catalysed by polyprenyldihydroxybenzoate methyltransferase / 3-demethylubiquinol 3-O-methyltransferase: coq3.
S-Adenosyl-L-methionine + 3-Demethylubiquinone-9 <=> S-Adenosyl-L-homocysteine + Ubiquinone-9 (R07235, EC 2.1.1.64). Catalysed by polyprenyldihydroxybenzoate methyltransferase / 3-demethylubiquinol 3-O-methyltransferase: coq3.
2-Polyprenyl-6-methoxyphenol + Oxygen <=> 2-Polyprenyl-6-methoxy-1,4-benzoquinone + H2O (R08773, EC 1.14.13.-). Catalysed by 4-hydroxy-3-polyprenylbenzoate 5-hydroxylase / 2-methoxy-6-polyprenylphenol 4-hydroxylase: coq6.
2-Polyprenyl-6-methoxy-1,4-benzoquinone + S-Adenosyl-L-methionine <=> 2-Polyprenyl-3-methyl-6-methoxy-1,4-benzoquinone + S-Adenosyl-L-homocysteine (R08774). Catalysed by 2-methoxy-6-polyprenyl-1,4-benzoquinol methylase: coq5.

This pathway is Ubiquinone and other terpenoid-quinone biosynthesis - Hemiscyllium ocellatum (epaulette shark).
KEGG pathway hoc00130
Class: Metabolism > Metabolism of cofactors and vitamins

Ubiquinone (UQ), also called coenzyme Q, and plastoquinone (PQ) are electron carriers in oxidative phosphorylation and photosynthesis, respectively. The quinoid nucleus of ubiquinone is derived from the shikimate pathway; 4-hydroxybenzoate is directly formed from chorismate in bacteria, while it can be formed from either chorismate or tyrosine in yeast. The following biosynthesis of terpenoid moiety involves reactions of prenylation, decarboxylation, and three hydroxylations alternating with three methylations. The order of these reactions are somewhat different between bacteria and yeast. Phylloquinone (vitamin K1), menaquinone (vitamin K2), and tocopherol (vitamin E) are fat-soluble vitamins. Phylloquinone is a compound present in all photosynthetic plants serving as a cofactor for photosystem I-mediated electron transport. Menaquinone is an obligatory component of the electron-transfer pathway in bacteria.

## Modules complete in this genome
Ubiquinone biosynthesis, eukaryotes, 4-hydroxybenzoate + polyprenyl-PP => ubiquinone (M00128)
